A KEGG organism pathway
Organism: Streptomyces stoeckheimensis (Prokaryotes > Bacteria > Actinomycetota > Streptomyces)
Derived from the reference map by orthology, which does not show that the pathway is active here.
Only part of this genome's gene assignments is listed here.

Reactions
* Acetoacetyl-[acp] <=> (3R)-3-Hydroxybutanoyl-[acyl-carrier protein]. (3R)-3-Hydroxybutanoyl-[acyl-carrier protein] + NADP+ <=> Acetoacetyl-[acp] + NADPH + H+ (R04533, EC 1.1.1.100). Catalysed by 3-oxoacyl-[acyl-carrier protein] reductase: ACE1OC_08865.
* (3R)-3-Hydroxybutanoyl-[acyl-carrier protein] <=> But-2-enoyl-[acyl-carrier protein]. (3R)-3-Hydroxybutanoyl-[acyl-carrier protein] <=> But-2-enoyl-[acyl-carrier protein] + H2O (R04428, EC 4.2.1.59). Catalysed by 3-hydroxyacyl-[acyl-carrier-protein] dehydratase: ACE1OC_42315.
* 3-Oxohexanoyl-[acp] <=> (3R)-3-Hydroxyhexanoyl-[acyl-carrier protein]. (3R)-3-Hydroxyhexanoyl-[acyl-carrier protein] + NADP+ <=> 3-Oxohexanoyl-[acp] + NADPH + H+ (R04953, EC 1.1.1.100). Catalysed by 3-oxoacyl-[acyl-carrier protein] reductase: ACE1OC_08865.
* (3R)-3-Hydroxyhexanoyl-[acyl-carrier protein] <=> trans-Hex-2-enoyl-[acp]. (3R)-3-Hydroxyhexanoyl-[acyl-carrier protein] <=> trans-Hex-2-enoyl-[acp] + H2O (R04954, EC 4.2.1.59). Catalysed by 3-hydroxyacyl-[acyl-carrier-protein] dehydratase: ACE1OC_42315.
* 3-Oxooctanoyl-[acp] <=> (3R)-3-Hydroxyoctanoyl-[acyl-carrier protein]. (3R)-3-Hydroxyoctanoyl-[acyl-carrier protein] + NADP+ <=> 3-Oxooctanoyl-[acp] + NADPH + H+ (R04536, EC 1.1.1.100). Catalysed by 3-oxoacyl-[acyl-carrier protein] reductase: ACE1OC_08865.
* (3R)-3-Hydroxyoctanoyl-[acyl-carrier protein] <=> trans-Oct-2-enoyl-[acp]. (3R)-3-Hydroxyoctanoyl-[acyl-carrier protein] <=> trans-Oct-2-enoyl-[acp] + H2O (R04537, EC 4.2.1.59). Catalysed by 3-hydroxyacyl-[acyl-carrier-protein] dehydratase: ACE1OC_42315.
* 3-Oxodecanoyl-[acp] <=> (3R)-3-Hydroxydecanoyl-[acyl-carrier protein]. (3R)-3-Hydroxydecanoyl-[acyl-carrier protein] + NADP+ <=> 3-Oxodecanoyl-[acp] + NADPH (R04534, EC 1.1.1.100). Catalysed by 3-oxoacyl-[acyl-carrier protein] reductase: ACE1OC_08865.
* (3R)-3-Hydroxydecanoyl-[acyl-carrier protein] <=> trans-Dec-2-enoyl-[acp]. (3R)-3-Hydroxydecanoyl-[acyl-carrier protein] <=> trans-Dec-2-enoyl-[acp] + H2O (R04535, EC 4.2.1.59). Catalysed by 3-hydroxyacyl-[acyl-carrier-protein] dehydratase: ACE1OC_42315.
* 3-Oxododecanoyl-[acp] <=> (3R)-3-Hydroxydodecanoyl-[acyl-carrier protein]. (3R)-3-Hydroxydodecanoyl-[acyl-carrier protein] + NADP+ <=> 3-Oxododecanoyl-[acp] + NADPH + H+ (R04964, EC 1.1.1.100). Catalysed by 3-oxoacyl-[acyl-carrier protein] reductase: ACE1OC_08865.
* (3R)-3-Hydroxydodecanoyl-[acyl-carrier protein] <=> trans-Dodec-2-enoyl-[acp]. (3R)-3-Hydroxydodecanoyl-[acyl-carrier protein] <=> trans-Dodec-2-enoyl-[acp] + H2O (R04965, EC 4.2.1.59). Catalysed by 3-hydroxyacyl-[acyl-carrier-protein] dehydratase: ACE1OC_42315.
* 3-Oxotetradecanoyl-[acp] <=> (3R)-3-Hydroxytetradecanoyl-[acyl-carrier protein]. (3R)-3-Hydroxytetradecanoyl-[acyl-carrier protein] + NADP+ <=> 3-Oxotetradecanoyl-[acp] + NADPH + H+ (R04566, EC 1.1.1.100). Catalysed by 3-oxoacyl-[acyl-carrier protein] reductase: ACE1OC_08865.
* (3R)-3-Hydroxytetradecanoyl-[acyl-carrier protein] <=> trans-Tetradec-2-enoyl-[acp]. (3R)-3-Hydroxytetradecanoyl-[acyl-carrier protein] <=> trans-Tetradec-2-enoyl-[acp] + H2O (R04568, EC 4.2.1.59). Catalysed by 3-hydroxyacyl-[acyl-carrier-protein] dehydratase: ACE1OC_42315.
* 3-Oxohexadecanoyl-[acp] <=> (3R)-3-Hydroxypalmitoyl-[acyl-carrier protein]. (3R)-3-Hydroxypalmitoyl-[acyl-carrier protein] + NADP+ <=> 3-Oxohexadecanoyl-[acp] + NADPH + H+ (R04543, EC 1.1.1.100). Catalysed by 3-oxoacyl-[acyl-carrier protein] reductase: ACE1OC_08865.
* (3R)-3-Hydroxypalmitoyl-[acyl-carrier protein] <=> trans-Hexadec-2-enoyl-[acp]. (3R)-3-Hydroxypalmitoyl-[acyl-carrier protein] <=> trans-Hexadec-2-enoyl-[acp] + H2O (R04544, EC 4.2.1.59). Catalysed by 3-hydroxyacyl-[acyl-carrier-protein] dehydratase: ACE1OC_42315.
* Hexadecanoic acid => Palmitoyl-CoA. ATP + Hexadecanoic acid + CoA <=> AMP + Palmitoyl-CoA + Diphosphate (R01280, EC 6.2.1.3). Catalysed by long-chain-fatty-acid---CoA ligase: ACE1OC_08100, ACE1OC_17545, ACE1OC_29320.
* 3-Oxoacyl-[acyl-carrier protein] <=> (3R)-3-Hydroxyacyl-[acyl-carrier protein]. (3R)-3-Hydroxyacyl-[acyl-carrier protein] + NADP+ <=> 3-Oxoacyl-[acyl-carrier protein] + NADPH + H+ (R02767, EC 1.1.1.100). Catalysed by 3-oxoacyl-[acyl-carrier protein] reductase: ACE1OC_08865.
* (3R)-3-Hydroxyacyl-[acyl-carrier protein] <=> trans-2,3-Dehydroacyl-[acyl-carrier protein]. (3R)-3-Hydroxyacyl-[acyl-carrier protein] <=> trans-2,3-Dehydroacyl-[acyl-carrier protein] + H2O (R10208, EC 4.2.1.59). Catalysed by 3-hydroxyacyl-[acyl-carrier-protein] dehydratase: ACE1OC_42315.
* 3-Oxostearoyl-[acp] <=> (3R)-3-Hydroxyoctadecanoyl-[acyl-carrier protein]. 3-Oxostearoyl-[acp] + NADPH + H+ <=> (3R)-3-Hydroxyoctadecanoyl-[acyl-carrier protein] + NADP+ (R07763, EC 1.1.1.100). Catalysed by 3-oxoacyl-[acyl-carrier protein] reductase: ACE1OC_08865.
* (3R)-3-Hydroxyoctadecanoyl-[acyl-carrier protein] <=> (2E)-Octadecenoyl-[acp]. (3R)-3-Hydroxyoctadecanoyl-[acyl-carrier protein] <=> (2E)-Octadecenoyl-[acp] + H2O (R07764, EC 2.3.1.-, 4.2.1.-). Catalysed by 3-hydroxyacyl-[acyl-carrier-protein] dehydratase: ACE1OC_42315.
* Long-chain fatty acid => Long-chain acyl-CoA. ATP + Long-chain fatty acid + CoA <=> AMP + Diphosphate + Long-chain acyl-CoA (R00390, EC 6.2.1.3). Catalysed by long-chain-fatty-acid---CoA ligase: ACE1OC_08100, ACE1OC_17545, ACE1OC_29320.

Name of this pathway: Fatty acid biosynthesis - Streptomyces stoeckheimensis
KEGG pathway ssto00061
Class: Metabolism > Lipid metabolism

Modules complete in this genome
* beta-Oxidation, acyl-CoA synthesis (M00086)
